Selenocysteinyl-tRNA(Sec) biosynthesis in Paenibacillus pini JCM 16418

Class: Aminoacyl-tRNA biosynthesis. Proteins placed by automatic annotation (unreviewed entries).

Sub-pathway: L-seryl-tRNA(Sec) from L-serine and tRNA(Sec)
Step 1 of 1: serine--tRNA ligase (EC 6.1.1.11). Genes: serS (JCM16418_4634, W7Z0E3)
  tRNA(Sec) + L-serine + ATP = L-seryl-tRNA(Sec) + AMP + diphosphate + H(+) [RHEA:42580]
  tRNA(Ser) + L-serine + ATP = L-seryl-tRNA(Ser) + AMP + diphosphate + H(+) [RHEA:12292]
